AGORA2 Bacteroides uniformis ERR2221253: Pyruvate metabolism
Organism: Bacteroides uniformis ERR2221253
13 reactions and 12 genes.

- Acetate + ATP ⇌ Acetyl phosphate + ADP in the cytosol. acetate kinase (EC 2.7.2.1), encoded by ERR2221253.contigs.RAST.CDS.784.
- Acetyl-CoA + hydrogenphosphate ⇌ Acetyl phosphate + Coenzyme A in the cytosol. phosphotransacetylase (EC 2.3.1.8), encoded by ERR2221253.contigs.RAST.CDS.783.
- butanol + Nicotinamide adenine dinucleotide ⇌ Butanal + proton + Nicotinamide adenine dinucleotide - reduced in the cytosol. alcohol dehydrogenase (butanol) (EC 1.1.1.-), encoded by unknown gene and ERR2221253.contigs.RAST.CDS.1548.
- L-malate + Nicotinamide adenine dinucleotide phosphate → Carbon dioxide + Nicotinamide adenine dinucleotide phosphate - reduced + Pyruvate in the cytosol. Malic Enzyme (NADP) (EC 1.1.1.40), encoded by ERR2221253.contigs.RAST.CDS.3594.
- D-lactate + Nicotinamide adenine dinucleotide ⇌ proton + Nicotinamide adenine dinucleotide - reduced + Pyruvate in the cytosol. D-Lactate Dehydrogenase (EC 1.1.1.28), encoded by ERR2221253.contigs.RAST.CDS.1694.
- Coenzyme A + Pyruvate → Acetyl-CoA + Formate in the cytosol. pyruvate formate lyase (EC 2.3.1.54), encoded by ERR2221253.contigs.RAST.CDS.1670 or ERR2221253.contigs.RAST.CDS.1669.
- Acetyl-CoA + Carboxybiotin-carboxyl-carrier protein → Holocarboxylase (biotin covalent bound to Lys residue of apoC) + Malonyl-CoA in the cytosol. Acetyl-CoA:carbon-dioxide ligase (ADP-forming) (EC 6.4.1.2), encoded by ERR2221253.contigs.RAST.CDS.3024 and ERR2221253.contigs.RAST.CDS.3024.
- Acetyl-CoA + Carbon dioxide + Reduced ferredoxin ⇌ Coenzyme A + Oxidized ferredoxin + proton + Pyruvate in the cytosol. Pyruvate-flavodoxin oxidoreductase (EC 1.2.7.-) (EC 1.2.7.1), encoded by ERR2221253.contigs.RAST.CDS.2712.
- Dihydroxyacetone phosphate → methylglyoxal + hydrogenphosphate in the cytosol. Methylglyoxal Synthase (EC 4.2.3.3), encoded by ERR2221253.contigs.RAST.CDS.3365.
- Reduced glutathione + methylglyoxal → (R)-S-lactoylglutathionate(1-) in the cytosol. Lactoylglutathione Lyase (EC 4.4.1.5), encoded by ERR2221253.contigs.RAST.CDS.1690.
- Water + (R)-S-lactoylglutathionate(1-) → Reduced glutathione + proton + D-lactate in the cytosol. Hydroxyacylglutathione Hydrolase (EC 3.1.2.6), encoded by ERR2221253.contigs.RAST.CDS.1801.
- 2 Ferricytochrome c + D-lactate → 2 Ferrocytochrome C + 2 proton + Pyruvate in the cytosol. D-Lactate dehydrogenase irreversible (EC 1.1.2.4, 1.1.2.5), encoded by ERR2221253.contigs.RAST.CDS.1694.
- D-lactate + Ubiquinone-8 → Pyruvate + Ubiquinol-8 in the cytosol. D-lactate dehydrogenase (EC 1.1.2.4), encoded by ERR2221253.contigs.RAST.CDS.1694.